Organism: Arabidopsis thaliana
Source: MapMan bin assignment (PLAZA 5.0)

Genes assigned to this bin (1):
- ATRAD17 (RADIATION SENSITIVE 17)

MapMan bin: DNA damage response > DNA damage sensing and signalling > DNA damage checkpoint activation > 9-1-1 complex recruiting factor (RAD17)
Identifier: 14.1.3.3
Parent bin: DNA damage response > DNA damage sensing and signalling > DNA damage checkpoint activation
